# Lipid metabolism > glycerolipid biosynthesis > phosphatidylglycerol > CDP-diacylglycerol synthase

Organism: Petunia axillaris
Source: MapMan bin assignment (PLAZA 5.0)

Genes assigned to this bin (4):
Peaxi162Scf00019g03123, Peaxi162Scf00235g00732, Peaxi162Scf00803g00018, Peaxi162Scf00813g00017

Identifier: 5.2.7.1
Parent bin: Lipid metabolism > glycerolipid biosynthesis > phosphatidylglycerol
